Heme synthesis in Paeniclostridium sordellii R32462
Subsystem of AGORA2 Paeniclostridium sordellii R32462, a genome-scale metabolic model of Paeniclostridium sordellii R32462, version 2.01. It holds 5 reactions and 5 genes.
Reactions are grouped by the subsystem they have in other AGORA2 strains.

1. Coproporphyrinogen Oxidase (O2 Required) (CPPPGO), EC 1.3.3.3
   Coproporphyrinogen III + 2 H+ + O2 => 2 CO2 + 2 H2O + Protoporphyrinogen IX  (cytoplasm)
   Genes: Paeniclostridium_sordellii_R32462__.RAST.CDS.2129

2. glutamate-1-semialdehyde aminotransferase (G1SAT), EC 5.4.3.8
   L-Glutamate 1-semialdehyde <=> 5-Amino-4-oxopentanoate  (cytoplasm)
   Genes: Paeniclostridium_sordellii_R32462__.RAST.CDS.3

3. Porphobilinogen Synthase (PPBNGS), EC 4.2.1.24
   2 5-Amino-4-oxopentanoate => 2 H2O + H+ + Porphobilinogen  (cytoplasm)
   Genes: Paeniclostridium_sordellii_R32462__.RAST.CDS.4

4. Hydroxymethylbilane Synthase (HMBS), EC 2.5.1.61, 4.3.1.8
   H2O + 4 Porphobilinogen => Hydroxymethylbilane + 4 Ammonium  (cytoplasm)
   Genes: Paeniclostridium_sordellii_R32462__.RAST.CDS.6

5. Uroporphyrinogen-Iii Synthase (UPP3S), EC 4.2.1.75
   Hydroxymethylbilane => H2O + Uroporphyrinogen III  (cytoplasm)
   Genes: Paeniclostridium_sordellii_R32462__.RAST.CDS.5

Genes: Paeniclostridium_sordellii_R32462__.RAST.CDS.2129, Paeniclostridium_sordellii_R32462__.RAST.CDS.3, Paeniclostridium_sordellii_R32462__.RAST.CDS.6, Paeniclostridium_sordellii_R32462__.RAST.CDS.4, Paeniclostridium_sordellii_R32462__.RAST.CDS.5